One subsystem of EMBL GEMs Beijerinckia indica subsp indica ATCC 9039, a genome-scale metabolic model of Beijerinckia indica subsp indica ATCC 9039: 68 reactions and 46 genes.
The model file names no subsystems; reactions are grouped by the subsystem or pathway that their identifiers have in BiGG, VMH, KEGG or MetaCyc, so a group may be only a fragment of its pathway.

reaction | equation | compartment | EC | gene rule | PMID
Adenylate kinase | AMP + ATP <=> 2 ADP | cytosol | 2.7.4.3 | WP_012384372.1 | -
Adentylate kinase (GTP) | AMP + GTP <=> ADP + GDP | cytosol | 2.7.4.4 | WP_012384372.1 | -
Adenylate cyclase | ATP => CAMP + Diphosphate | cytosol | 4.6.1.1 | WP_012384722.1 | -
3',5'-cyclic-nucleotide phosphodiesterase | CAMP + H2O => AMP + H+ | cytosol | 3.1.4.53 | WP_012385818.1 | -
Adenosine kinase | Adenosine + ATP => ADP + AMP + H+ | cytosol | 2.7.1.74 | WP_012383229.1 or WP_012384372.1 | -
ADPribose diphosphatase | ADPribose + H2O => AMP + 2 H+ + Alpha-D-Ribose 5-phosphate | cytosol | 3.6.1.13 | WP_012383723.1 or WP_012386349.1 | -
ATP amine hydrolysis (spontaneous) | ATP + H+ + H2O => ITP + Ammonium | cytosol | 3.5.4.18 | none (spontaneous) | -
Adentylate kinase (ITP) | AMP + ITP <=> ADP + IDP | cytosol | - | WP_012384372.1 | -
Nucleoside triphosphate pyrophosphorylase (itp) | H2O + ITP => H+ + IMP + Diphosphate | cytosol | 3.6.1.8 | WP_012383786.1 or WP_041777993.1 | -
Cytosine deaminase | Cytosine + H+ + H2O => Ammonium + Uracil | cytosol | 3.5.4.1 | WP_012384889.1 | -
Pyrimidine oxygenase | H+ + NADH + O2 + Uracil => NAD+ + Ureidoacrylate peracid | cytosol | - | (WP_012384171.1 and WP_012384692.1) or (WP_012384692.1 and WP_012385562.1) | -
Peroxyureidoacrylate hydrolase | H2O + Ureidoacrylate peracid => Carbamate + H+ + Peroxyaminoacrylate | cytosol | 3.5.1.110 | WP_041778559.1 | -
Carbamate deaminase | Carbamate + 2 H+ => CO2 + Ammonium | cytosol | 4.2.1.104 | none (spontaneous) | -
Peroxyaminoacrylate reductase | NADH + Peroxyaminoacrylate => 3-Aminoacrylate + H2O + NAD+ | cytosol | - | - | -
3-aminoacrylate hydrolase | 3-Aminoacrylate + H+ + H2O => Malonate semialdehyde + Ammonium | cytosol | 3.5.1.- | WP_050764070.1 | -
Cytidylate kinase (CMP) | ATP + CMP <=> ADP + CDP | cytosol | 2.7.4.25 | WP_012383313.1 or WP_012385857.1 | -
Nucleoside-diphosphate kinase (ATP:CDP) | ATP + CDP <=> ADP + CTP | cytosol | 2.7.4.6 | WP_012385395.1 | -
Nucleoside triphosphate pyrophosphorylase (ctp) | CTP + H2O => CMP + H+ + Diphosphate | cytosol | 3.6.1.8 | WP_012386558.1 or WP_041777993.1 | -
Ribonucleoside-diphosphate reductase (CDP) | CDP + Reduced thioredoxin => DCDP + H2O + Oxidized thioredoxin | cytosol | 1.17.4.1 | WP_012384934.1 or WP_012385151.1 | -
Cytidylate kinase (dCMP) | ATP + DCMP <=> ADP + DCDP | cytosol | 2.7.4.25 | WP_012383313.1 or WP_012385857.1 | -
Nucleoside-diphosphate kinase (ATP:dCDP) | ATP + DCDP <=> ADP + DCTP | cytosol | 2.7.4.6 | WP_012385395.1 | -
Nucleoside triphosphate pyrophosphorylase (dctp) | DCTP + H2O => DCMP + H+ + Diphosphate | cytosol | 3.6.1.65 | WP_012386558.1 or WP_041777993.1 | -
Deoxycytidine deaminase | Deoxycytidine + H+ + H2O => Deoxyuridine + Ammonium | cytosol | 3.5.4.5 | WP_012386008.1 | -
Deoxyuridine kinase (ATP:Deoxyuridine) | ATP + Deoxyuridine => ADP + DUMP + H+ | cytosol | 2.7.1.21 | - | -
Thymidylate synthase | DUMP + 5,10-Methylenetetrahydrofolate => 7,8-Dihydrofolate + DTMP | cytosol | 2.1.1.45 | WP_012384535.1 | -
DTMP kinase | ATP + DTMP <=> ADP + DTDP | cytosol | 2.7.4.9 | WP_012384526.1 | -
Nucleoside-diphosphate kinase (ATP:dTDP) | ATP + DTDP <=> ADP + DTTP | cytosol | 2.7.4.6 | WP_012385395.1 | -
Nucleoside triphosphate pyrophosphorylase (dttp) | DTTP + H2O => DTMP + H+ + Diphosphate | cytosol | 3.6.1.19 | WP_041777993.1 | -
Uridylate kinase (dUMP) | ATP + DUMP <=> ADP + DUDP | cytosol | 2.7.4.9 | WP_012383313.1 or WP_012384682.1 | -
Nucleoside-diphosphate kinase (ATP:dUDP) | ATP + DUDP <=> ADP + DUTP | cytosol | 2.7.4.6 | WP_012385395.1 | -
DUTP diphosphatase | DUTP + H2O => DUMP + H+ + Diphosphate | cytosol | 3.6.1.23 | WP_012385830.1 | -
Diguanylate cyclase | 2 GTP => 2 Diphosphate + Cyclic diguanosine monophosphate | cytosol | - | WP_012383356.1 or WP_012383598.1 or WP_012383726.1 or WP_012384212.1 or WP_012385201.1 or WP_012385818.1 | -
GTP amine hydrolysis (spontaneous) | GTP + H+ + H2O => Ammonium + XTP | cytosol | - | none (spontaneous) | -
Nucleoside triphosphate pyrophosphorylase (xtp) | H2O + XTP => H+ + Diphosphate + Xanthosine 5'-phosphate | cytosol | 3.6.1.66 | WP_012383786.1 | -
Guanine phosphoribosyltransferase | Guanine + 5-Phospho-alpha-D-ribose 1-diphosphate => GMP + Diphosphate | cytosol | 2.4.2.8 | WP_012384130.1 | -
Guanylate kinase (GMP:ATP) | ATP + GMP <=> ADP + GDP | cytosol | 2.7.4.8 | WP_041777969.1 | -
Hypoxanthine dehydrogenase | H2O + Hypoxanthine + NAD+ => H+ + NADH + Xanthine | cytosol | 1.17.1.4 | WP_012385820.1 or WP_012385821.1 or WP_012385838.1 or WP_012385839.1 or (WP_012385839.1 and WP_012386272.1 and WP_012386273.1) | -
Xanthine dehydrogenase | H2O + NAD+ + Xanthine => H+ + NADH + Urate | cytosol | 1.17.1.4 | WP_012385820.1 or WP_012385821.1 or WP_012385838.1 or WP_012385839.1 or (WP_012385839.1 and WP_012386272.1 and WP_012386273.1) | -
Xanthine phosphoribosyltransferase | 5-Phospho-alpha-D-ribose 1-diphosphate + Xanthine => Diphosphate + Xanthosine 5'-phosphate | cytosol | 2.4.2.8 | WP_012384130.1 | -
Hypoxanthine phosphoribosyltransferase (Hypoxanthine) | Hypoxanthine + 5-Phospho-alpha-D-ribose 1-diphosphate => IMP + Diphosphate | cytosol | 2.4.2.8 | WP_012384130.1 | -
Linear diguanylate phosphodiesterase | H2O + 5-Phosphoguanylyl(3->5)guanosine => 2 GMP + H+ | cytosol | - | - | -
Nucleoside-diphosphate kinase (ATP:GDP) | ATP + GDP <=> ADP + GTP | cytosol | 2.7.4.6 | WP_012385395.1 | -
Nucleoside-diphosphate kinase (ATP:UDP) | ATP + UDP <=> ADP + UTP | cytosol | 2.7.4.6 | WP_012385395.1 | -
Nucleoside triphosphate pyrophosphorylase (utp) | H2O + UTP => H+ + Diphosphate + UMP | cytosol | 3.6.1.8 | WP_041777993.1 | -
5'-nucleotidase (UMP) | H2O + UMP => Phosphate + Uridine | cytosol | 3.1.3.5 | WP_012386238.1 | -
Uridine kinase  ATPUridine | ATP + Uridine => ADP + H+ + UMP | cytosol | 2.7.1.48 | WP_012384555.1 | -
UMP kinase | ATP + UMP <=> ADP + UDP | cytosol | 2.7.4.4 | WP_012383313.1 or WP_012384681.1 or WP_012384682.1 or WP_012385857.1 | -
Uridine kinase (GTP:Uridine) | GTP + Uridine => GDP + H+ + UMP | cytosol | 2.7.1.48 | WP_012384555.1 | -
Nicotinate-nucleotide adenylyltransferase | ATP + H+ + Nicotinate D-ribonucleotide <=> Deamino-NAD+ + Diphosphate | cytosol | 2.7.7.18 | WP_012383423.1 | -
5'-nucleotidase (CMP) | CMP + H2O => Cytidine + Phosphate | cytosol | 3.1.3.91 | WP_012386238.1 | -
Cytidine deaminase | Cytidine + H+ + H2O => Ammonium + Uridine | cytosol | 3.5.4.5 | WP_012386008.1 | -
ATP:cytidine 5'-phosphotransferase | ATP + Cytidine => ADP + CMP + H+ | cytosol | 2.7.1.48 | WP_012384555.1 | -
Cytidine kinase (GTP) | Cytidine + GTP => CMP + GDP + H+ | cytosol | 2.7.1.48 | WP_012384555.1 | -
Nucleoside triphosphate pyrophosphorylase (gtp) | GTP + H2O => GMP + H+ + Diphosphate | cytosol | 3.6.1.8 | WP_012386558.1 or WP_041777993.1 | -
Nucleoside triphosphate pyrophosphorylase (atp) | ATP + H2O => AMP + H+ + Diphosphate | cytosol | 3.6.1.8 | WP_041777993.1 | -
Purine-nucleoside phosphorylase (Adenosine) | Adenosine + Phosphate <=> Adenine + Alpha-D-Ribose 1-phosphate | cytosol | 2.4.2.1 | WP_012386066.1 | -
Adenine phosphoribosyltransferase | Adenine + 5-Phospho-alpha-D-ribose 1-diphosphate => AMP + Diphosphate | cytosol | 2.4.2.8 | WP_012383175.1 | -
Ribonucleoside-diphosphate reductase (ADP) | ADP + Reduced thioredoxin => DADP + H2O + Oxidized thioredoxin | cytosol | 1.17.4.1 | WP_012384934.1 or WP_012385151.1 | -
Deoxyadenylate kinase | ATP + DAMP <=> ADP + DADP | cytosol | 2.7.4.3 | WP_012384372.1 or WP_012385766.1 | -
Nucleoside-diphosphate kinase (ATP:dADP) | ATP + DADP <=> ADP + DATP | cytosol | 2.7.4.6 | WP_012385395.1 | -
Nucleoside triphosphate pyrophosphorylase (datp) | DATP + H2O => DAMP + H+ + Diphosphate | cytosol | 3.6.1.19 | WP_041777993.1 | -
Ribonucleoside-diphosphate reductase (GDP) | GDP + Reduced thioredoxin => DGDP + H2O + Oxidized thioredoxin | cytosol | 1.17.4.1 | WP_012384934.1 or WP_012385151.1 | -
Deoxyguanylate kinase (dGMP:ATP) | ATP + DGMP <=> ADP + DGDP | cytosol | 2.7.4.8 | WP_041777969.1 | -
Nucleoside-diphosphate kinase (ATP:dGDP) | ATP + DGDP <=> ADP + DGTP | cytosol | 2.7.4.6 | WP_012385395.1 | -
Nucleoside triphosphate pyrophosphorylase (dgtp) | DGTP + H2O => DGMP + H+ + Diphosphate | cytosol | 3.6.1.19 | WP_012386558.1 or WP_041777993.1 | -
Nucleoside triphosphate tripolyhydrolase | DGTP + H2O => Deoxyguanosine + Inorganic triphosphate | cytosol | 3.1.5.1 | WP_012385634.1 | -
Ribonucleoside-diphosphate reductase (UDP) | Reduced thioredoxin + UDP => DUDP + H2O + Oxidized thioredoxin | cytosol | 1.17.4.1 | WP_012384934.1 or WP_012385151.1 | -
Thymidine kinase (ATP:thymidine) | ATP + Thymidine => ADP + DTMP + H+ | cytosol | 2.7.1.21 | - | -

Subsystem: Nucleotide Salvage Pathway